Organism: Aegilops tauschii

Inferred computationally, by protein orthology, from the curated rice pathway; names of forms and residue numbers follow that pathway's proteins.

Steps:

1. 4-coumaroyl-CoA+coumaroyl-CoA+malonyl-CoA->bis-noryangonin+coenzyme A+CO2
4-coumaroyl-CoA + coumaroyl-CoA + Mal-CoA → bis-noryangonin + CO2 + CoA-SH
Takes place in: cytosol
Catalyst: Homologues of chalcone synthase (LOC_OS07G11440.1), acyltransferase activity, transferring groups other than amino-acyl groups (EC 2.3.1)
Where:
  Mal-CoA = malonyl-CoA(5-)
  CoA-SH = coenzyme A(4-)
  Homologues of chalcone synthase (LOC_OS07G11440.1) = any of AET0Gv20073000, LOC141039249

Participating genes (2): AET0Gv20073000, LOC141039249

Name of the pathway: Resveratrol biosynthesis
Plant Reactome R-ATA-1119630; GO: stilbene biosynthetic process (GO:0009811)

Parent pathway: Secondary metabolism